Phosphatidylglycerol biosynthesis in Bifiguratus adelaidae

Class: Phospholipid metabolism. Proteins placed by automatic annotation (unreviewed entries).

Sub-pathway: phosphatidylglycerol from CDP-diacylglycerol
Step 1 of 2: CDP-diacylglycerol--glycerol-3-phosphate 1-phosphatidyltransferase (EC 2.7.8.5). Genes: BZG36_00216 (A0A261Y8F5)
  a CDP-1,2-diacyl-sn-glycerol + sn-glycerol 3-phosphate = a 1,2-diacyl-sn-glycero-3-phospho-(1'-sn-glycero-3'-phosphate) + CMP + H(+) [RHEA:12593]
